AGORA2 Brevundimonas subvibrioides ATCC 15264: Inositol phosphate metabolism
Organism: Brevundimonas subvibrioides ATCC 15264
3 reactions and 1 gene.

reaction | equation | compartment | EC | gene rule | PMID
Myo-Inositol 1-Phosphatase | Water + 1D-myo-inositol 1-phosphate(2-) -> myo-inositol + hydrogenphosphate | cytosol | 3.1.3.25 | BRESU_RS07005 | -
Myo-Inositol 3-Phosphatase | Water + 1D-myo-inositol 3-phosphate(2-) -> myo-inositol + hydrogenphosphate | cytosol | 3.1.3.25 | BRESU_RS07005 | -
Myo-Inositol 4-Phosphatase | Water + 1D-myo-inositol 4-phosphate(2-) -> myo-inositol + hydrogenphosphate | cytosol | 3.1.3.25 | BRESU_RS07005 | -